Pathway: Nicotinate and nicotinamide metabolism - Helcobacillus massiliensis
KEGG pathway hmm00760
Organism: Helcobacillus massiliensis (Prokaryotes > Bacteria > Actinomycetota > Helcobacillus)
Derived from the reference map by orthology, which does not show that the pathway is active here.
Only part of this genome's gene assignments is listed here.
Class: Metabolism > Metabolism of cofactors and vitamins

[Reactions]
- Maleamate => Maleic acid. Maleic acid + Ammonia <=> Maleamate + H2O (R03540, EC 3.5.1.107). Catalysed by maleamate amidohydrolase: R3I40_00805.
- Nicotinate D-ribonucleotide <=> Deamino-NAD+. ATP + Nicotinate D-ribonucleotide <=> Diphosphate + Deamino-NAD+ (R03005, EC 2.7.7.18). Catalysed by nicotinate-nucleotide adenylyltransferase: nadD (R3I40_03750).
- Deamino-NAD+ => NAD+. ATP + Deamino-NAD+ + Ammonia <=> AMP + Diphosphate + NAD+ (R00189, EC 6.3.1.5). Catalysed by NAD+ synthase: nadE (R3I40_10160).
- Succinate semialdehyde => Succinate. Succinate semialdehyde + NAD+ + H2O <=> Succinate + NADH + H+ (R00713, EC 1.2.1.16). Catalysed by succinate-semialdehyde dehydrogenase / glutarate-semialdehyde dehydrogenase: R3I40_11135.
- Succinate semialdehyde => Succinate. Succinate semialdehyde + NADP+ + H2O <=> Succinate + NADPH + H+ (R00714, EC 1.2.1.16, 1.2.1.79). Catalysed by succinate-semialdehyde dehydrogenase / glutarate-semialdehyde dehydrogenase: R3I40_11135.
- Nicotinate D-ribonucleotide <=> Nicotinate. Nicotinate D-ribonucleotide + Diphosphate + ADP + Orthophosphate <=> Nicotinate + 5-Phospho-alpha-D-ribose 1-diphosphate + ATP + H2O + H+ (R01724, EC 6.3.4.21). Catalysed by nicotinate phosphoribosyltransferase: R3I40_02825.
- Nicotinate D-ribonucleotide => Nicotinate D-ribonucleoside. Nicotinate D-ribonucleotide + H2O <=> Nicotinate D-ribonucleoside + Orthophosphate (R03346, EC 3.1.3.5). Catalysed by 5'-nucleotidase: R3I40_08895; 5'-nucleotidase: R3I40_00695.
- Nicotinate D-ribonucleoside <=> Nicotinate. Nicotinate D-ribonucleoside + Orthophosphate <=> Nicotinate + alpha-D-Ribose 1-phosphate + H+ (R02295, EC 2.4.2.1). Catalysed by purine-nucleoside phosphorylase: R3I40_02385; purine-nucleoside phosphorylase: deoD (R3I40_06370).
- Deamino-NAD+ => Nicotinate D-ribonucleotide. Deamino-NAD+ + H2O <=> AMP + Nicotinate D-ribonucleotide (R03004, EC 3.6.1.22). Catalysed by NAD+ diphosphatase: nudC (R3I40_06725).
- Nicotinamide => Nicotinate. Nicotinamide + H2O <=> Nicotinate + Ammonia (R01268, EC 3.5.1.19). Catalysed by nicotinamidase/pyrazinamidase: R3I40_04850.
- NAD+ => Nicotinamide D-ribonucleotide. NAD+ + H2O <=> AMP + Nicotinamide D-ribonucleotide (R00103, EC 3.6.1.22). Catalysed by NAD+ diphosphatase: nudC.
- Nicotinamide D-ribonucleotide <=> NAD+. ATP + Nicotinamide D-ribonucleotide <=> Diphosphate + NAD+ (R00137, EC 2.7.7.18). Catalysed by nicotinate-nucleotide adenylyltransferase: nadD.
- NAD+ => NADP+. ATP + NAD+ <=> ADP + NADP+ (R00104, EC 2.7.1.23). Catalysed by NAD+ kinase: R3I40_05875.
- NAD+ => Nicotinamide. NAD+ + Histone N6-acetyl-L-lysine + H2O <=> Nicotinamide + Histone-L-lysine + O-Acetyl-ADP-ribose + H+ (R10633, EC 2.3.1.286). Catalysed by NAD-dependent protein deacetylase/lipoamidase: R3I40_06410.
- NAD+ => Nicotinamide. NAD+ + Protein N6-acetyl-L-lysine + H2O <=> Nicotinamide + Protein lysine + O-Acetyl-ADP-ribose + H+ (R10634, EC 2.3.1.286). Catalysed by NAD-dependent protein deacetylase/lipoamidase: R3I40_06410.
- NAD+ <=> NADP+. NADPH + NAD+ + H+ <=> NADP+ + NADH + H+ (R13176, EC 7.1.1.1). Catalysed by proton-translocating NAD(P)+ transhydrogenase subunit alpha: R3I40_08040; proton-translocating NAD(P)+ transhydrogenase subunit beta: pntB (R3I40_08035).
- Nicotinamide D-ribonucleotide => Nicotinate D-ribonucleotide. Nicotinamide D-ribonucleotide + H2O <=> Nicotinate D-ribonucleotide + Ammonia (R02322, EC 3.5.1.42). Catalysed by nicotinamide-nucleotide amidase: R3I40_01670.
- Nicotinamide D-ribonucleotide => Nicotinamide-beta-riboside. Nicotinamide D-ribonucleotide + H2O <=> Nicotinamide-beta-riboside + Orthophosphate (R02323, EC 3.1.3.5). Catalysed by 5'-nucleotidase: R3I40_08895; 5'-nucleotidase: R3I40_00695.
- Nicotinamide-beta-riboside <=> Nicotinamide. Nicotinamide-beta-riboside + Orthophosphate <=> Nicotinamide + alpha-D-Ribose 1-phosphate (R02294, EC 2.4.2.1). Catalysed by purine-nucleoside phosphorylase: R3I40_02385; purine-nucleoside phosphorylase: deoD.
